Type X secretion system in Kerstersia gyiorum SWMUKG01

Genome GCF_004551665.1 (Betaproteobacteria); 1 of 6 orthologous groups present.

- ChiX, Type X secretion system peptidoglycan hydrolase component ChiX (COG6078): EHF36_RS10100 (WP_238591371.1, 131 aa)
Not found in this genome: ChiW (COG6077), ChiY (COG6079), ChiZ (COG6080), LydA (COG6081), ZliS (COG3926)
